Organism: Kaistia soli DSM 19436. Proteins placed by automatic annotation (unreviewed entries).

Sub-pathway: L-leucine from 3-methyl-2-oxobutanoate
Step 1 of 4: 2-isopropylmalate synthase (EC 2.3.3.13). Genes: leuA (SAMN02745157_2021, A0A1M5A601)
  3-methyl-2-oxobutanoate + acetyl-CoA + H2O = (2S)-2-isopropylmalate + CoA + H(+) [RHEA:21524]
Step 2 of 4: 3-isopropylmalate dehydratase (EC 4.2.1.33). Genes: leuC (SAMN02745157_2299, A0A1M5CCD4), leuD (SAMN02745157_2302, A0A1M5CCK6)
  (2R,3S)-3-isopropylmalate = (2S)-2-isopropylmalate [RHEA:32287]
Step 3 of 4: 3-isopropylmalate dehydrogenase (EC 1.1.1.85). Genes: leuB (SAMN02745157_4911, A0A1M5N484)
  (2R,3S)-3-isopropylmalate + NAD(+) = 4-methyl-2-oxopentanoate + CO2 + NADH [RHEA:32271]
Step 4 of 4: branched-chain-amino-acid transaminase (EC 2.6.1.42). Genes: ilvE (SAMN02745157_1769, A0A1M4ZBE5)
  L-isoleucine + 2-oxoglutarate = (S)-3-methyl-2-oxopentanoate + L-glutamate [RHEA:24801]
  L-valine + 2-oxoglutarate = 3-methyl-2-oxobutanoate + L-glutamate [RHEA:24813]
  L-leucine + 2-oxoglutarate = 4-methyl-2-oxopentanoate + L-glutamate [RHEA:18321]

Pathway: L-leucine biosynthesis (amino-acid biosynthesis) in Kaistia soli DSM 19436.
